One subsystem of Lactobacillus parakefiri strain OG2 (Tjmoutinho/Lactobacillus), a genome-scale metabolic model of Lentilactobacillus parakefiri: 3 reactions and 1 gene.
The model file names no subsystems; reactions are grouped by the subsystem or pathway that their identifiers have in BiGG, VMH, KEGG or MetaCyc, so a group may be only a fragment of its pathway.

1. rxn07875, EC 1.2.1.-, 1.2.1.86
   H2O + NAD + Geranial <-> NADH + 2 H+ + Geranic acid  (cytosol)
   Genes: 152332_._4_._peg_._2399

2. rxn07876, EC 1.2.1.-
   H2O + NAD + (R)-(+)-Citronellal <-> NADH + 2 H+ + Citronellate  (cytosol)
   Genes: 152332_._4_._peg_._2399

3. rxn07885, EC 1.2.1.-
   H2O + NAD + (S)-(-)-Citronellal <-> NADH + 2 H+ + Citronellate  (cytosol)
   Genes: 152332_._4_._peg_._2399

Subsystem: Geraniol degradation